Acetyl-CoA biosynthesis in Antarcticibacterium arcticum

Class: Metabolic intermediate biosynthesis. Proteins placed by automatic annotation (unreviewed entries).

Sub-pathway: acetyl-CoA from acetate
Step 1 of 2: acetate kinase (EC 2.7.2.1). Genes: ackA (FK178_04860, A0A5B8YGS3)
  acetate + ATP = acetyl phosphate + ADP [RHEA:11352]
Step 2 of 2: phosphate acetyltransferase (EC 2.3.1.8). Genes: FK178_04855 (A0A5B8YMU7)
  acetyl-CoA + phosphate = acetyl phosphate + CoA [RHEA:19521]
